A KEGG organism pathway
Organism: Afipia carboxydohydrogena (Prokaryotes > Bacteria > Alphaproteobacteria > Afipia)
Derived from the reference map by orthology, which does not show that the pathway is active here.

Reactions:
5-Carboxy-2-pentenoyl-CoA => (3S)-3-Hydroxyadipyl-CoA. 5-Carboxy-2-pentenoyl-CoA + H2O <=> (3S)-3-Hydroxyadipyl-CoA (R06942, EC 4.2.1.17). Catalysed by enoyl-CoA hydratase: AFIC_002499; 3-hydroxyacyl-CoA dehydrogenase / enoyl-CoA hydratase / 3-hydroxybutyryl-CoA epimerase: AFIC_000947.
(3S)-3-Hydroxyadipyl-CoA => 3-Oxoadipyl-CoA. (3S)-3-Hydroxyadipyl-CoA + NAD+ <=> 3-Oxoadipyl-CoA + NADH + H+ (R06941, EC 1.1.1.35). Catalysed by 3-hydroxyacyl-CoA dehydrogenase / enoyl-CoA hydratase / 3-hydroxybutyryl-CoA epimerase: AFIC_000947.

Name of this pathway: Caprolactam degradation - Afipia carboxydohydrogena
KEGG pathway pcax00930
Class: Metabolism > Xenobiotics biodegradation and metabolism
